Organism: Cenchrus purpureus
Source: MapMan bin assignment (PLAZA 5.0)

Genes assigned to this bin (1):
- GWHGAORA018839

MapMan bin: DNA damage response > homologous recombination repair (HR) > single-strand annealing (SSA) pathway > protein factor (RAD51D)
Identifier: 14.3.8.2
Parent bin: DNA damage response > homologous recombination repair (HR) > single-strand annealing (SSA) pathway
